Organism: Manihot esculenta
Source: CassavaCyc table of unknown date (computationally predicted pathway/genome database)

Reaction steps:
1. 2-oxoglutarate + a [2-oxoglutarate dehydrogenase E2 protein] N6-lipoyl-L-lysine + H+ => a [2-oxoglutarate dehydrogenase E2 protein] N6-S-succinyldihydrolipoyl-L-lysine + CO2 (EC 1.2.4.2)
   enzyme: 2-oxoglutarate decarboxylase, encoded by Manes.07G112300, Manes.10G034400, Manes.10G034500
   follows step 3
2. coenzyme A + a [2-oxoglutarate dehydrogenase E2 protein] N6-S-succinyldihydrolipoyl-L-lysine => succinyl-CoA + a [2-oxoglutarate dehydrogenase E2 protein] N6-dihydrolipoyl-L-lysine (EC 2.3.1.61)
   enzyme: dihydrolipoyltranssuccinylase, encoded by Manes.15G069200, Manes.S065400
3. a [2-oxoglutarate dehydrogenase E2 protein] N6-dihydrolipoyl-L-lysine + NAD+ => a [2-oxoglutarate dehydrogenase E2 protein] N6-lipoyl-L-lysine + NADH + H+ (EC 1.8.1.4)
   enzyme: dihydrolipoyl dehydrogenase, encoded by Manes.15G005700, Manes.03G209100, Manes.03G202500

Genes (8): Manes.07G112300, Manes.10G034400, Manes.10G034500, Manes.15G069200, Manes.S065400, Manes.15G005700, Manes.03G209100, Manes.03G202500

This is the pathway 2-oxoglutarate decarboxylation to succinyl-CoA

Identifier: PWY-5084
Synonyms: 2-oxoglutarate dehydrogenase complex; 2-ketoglutarate dehydrogenase complex; 2-oxoglutarate dehydrogenase system; 2-ketoglutarate dehydrogenase system; α-ketoglutarate dehydrogenase system
Pathway class: Respiration
Evidence in the reference record: experimental

Summary (from the reference record of this pathway):
General Information: 2-oxo acid dehydrogenase complexes convert 2-oxo acids to the corresponding acyl-CoA derivatives and produce NADH and CO2 in an irreversible reaction. Five members of this family are known at present, including the pyruvate decarboxylase complex (PDHC, see pyruvate decarboxylation to acetyl CoA), the α-ketoglutarate dehydrogenase complex (OGDHC; this pathway) and the glycine decarboxylase complex (GDHC; see photorespiration). They all function at strategic points in (usually aerobic) catabolic pathways and are subject to stringent control [PMID 9655933]. With the exception of GDHC, the 2-oxo acid dehydrogenase complexes share a common structure. They consist of three main components, namely a 2-oxo acid dehydrogenase (E1), a dihydrolipoamide acyltransferase (E2), and dihydrolipoamide dehydrogenase (E3). In mitochondria, the E1 component is a heterodimer composed of two subunits. E1, which contains a thiamin diphosphate cofactor, catalyzes the binding of the 2-oxo acid to the lipoyl group of E2, which then transfers an acyl group (the nature of the acyl group depends on the particular enzyme) to coenzyme A, forming an acyl-CoA, while reducing the lipoyl group to dihydrolipoyl. E3 then transfers the protons to NAD+, forming NADH and restoring the dihydrolipoyllysine group back to lipoyllysine. The pathway illustrated here presents the reactions catalyzed by the α-ketoglutarate dehydrogenase complex, a key enzyme of the TCA cycle II (plants and fungi). These reactions are summarized by the general reaction 2-oxoglutarate + coenzyme A + NAD+ → succinyl-CoA + CO2 + NADH.
